Protein ubiquitination in Microthyrium microscopicum

Class: Protein modification. Proteins placed by automatic annotation (unreviewed entries).

Other members. Genes: BT63DRAFT_429424 (A0A6A6TX76), BT63DRAFT_459477 (A0A6A6TZV9), BT63DRAFT_405016 (A0A6A6U3Q9), BT63DRAFT_447627 (A0A6A6U4R2), BT63DRAFT_424793 (A0A6A6UA68), BT63DRAFT_456278 (A0A6A6UAK8), BT63DRAFT_425136 (A0A6A6UB63), BT63DRAFT_456448 (A0A6A6UBI0), BT63DRAFT_235731 (A0A6A6UFW5), BT63DRAFT_202341 (A0A6A6UH97), BT63DRAFT_398787 (A0A6A6ULB2), BT63DRAFT_164863 (A0A6A6UQL4), BT63DRAFT_421559 (A0A6A6UR52), BT63DRAFT_449952 (A0A6A6URP9)
